A KEGG organism pathway
Organism: Vibrio tapetis subsp. tapetis (Prokaryotes > Bacteria > other Gammaproteobacteria > Vibrio)
Genes are placed on KEGG's reference pathway by orthology. The organism may not use every step.

## Reaction sequence 1
(1) Pyruvate => (S)-2-Acetolactate. (S)-2-Acetolactate + CO2 <=> 2 Pyruvate (R00226, EC 2.2.1.6). Catalysed by acetolactate synthase I/II/III large subunit: ilvG (A3291), ilvI (A0148); acetolactate synthase I/III small subunit: ilvH (A0149); acetolactate synthase II small subunit: ilvM (A3290).
(2) (S)-2-Acetolactate <=> 3-Hydroxy-3-methyl-2-oxobutanoic acid (R05071, EC 1.1.1.86). Catalysed by ketol-acid reductoisomerase: ilvC (A3339).
(3) 3-Hydroxy-3-methyl-2-oxobutanoic acid <=> (R)-2,3-Dihydroxy-3-methylbutanoate. (R)-2,3-Dihydroxy-3-methylbutanoate + NADP+ <=> 3-Hydroxy-3-methyl-2-oxobutanoic acid + NADPH + H+ (R04440, EC 1.1.1.86). Catalysed by ketol-acid reductoisomerase: ilvC.
- Alternative to steps 2-3: (S)-2-Acetolactate => (R)-2,3-Dihydroxy-3-methylbutanoate. (R)-2,3-Dihydroxy-3-methylbutanoate + NADP+ <=> (S)-2-Acetolactate + NADPH + H+ (R04439, EC 1.1.1.86). Catalysed by ketol-acid reductoisomerase: ilvC.
(4) (R)-2,3-Dihydroxy-3-methylbutanoate => 3-Methyl-2-oxobutanoic acid. (R)-2,3-Dihydroxy-3-methylbutanoate <=> 3-Methyl-2-oxobutanoic acid + H2O (R04441, EC 4.2.1.9). Catalysed by dihydroxy-acid dehydratase: ilvD (A3288).
(5) 3-Methyl-2-oxobutanoic acid => L-Valine. L-Valine + 2-Oxoglutarate <=> 3-Methyl-2-oxobutanoic acid + L-Glutamate (R01214, EC 2.6.1.42). Catalysed by branched-chain amino acid aminotransferase: ilvE (A3289).
(6) New starting compound: 2-Oxobutanoate => (S)-2-Aceto-2-hydroxybutanoate. Pyruvate + 2-Oxobutanoate <=> (S)-2-Aceto-2-hydroxybutanoate + CO2 (R08648, EC 2.2.1.6). Catalysed by acetolactate synthase I/II/III large subunit: ilvG, ilvI; acetolactate synthase I/III small subunit: ilvH; acetolactate synthase II small subunit: ilvM.
(7) (S)-2-Aceto-2-hydroxybutanoate <=> (R)-3-Hydroxy-3-methyl-2-oxopentanoate (R05069, EC 1.1.1.86). Catalysed by ketol-acid reductoisomerase: ilvC.
(8) (R)-3-Hydroxy-3-methyl-2-oxopentanoate <=> (R)-2,3-Dihydroxy-3-methylpentanoate. (R)-2,3-Dihydroxy-3-methylpentanoate + NADP+ <=> (R)-3-Hydroxy-3-methyl-2-oxopentanoate + NADPH + H+ (R05068, EC 1.1.1.86). Catalysed by ketol-acid reductoisomerase: ilvC.
(9) (R)-2,3-Dihydroxy-3-methylpentanoate => (S)-3-Methyl-2-oxopentanoic acid. (R)-2,3-Dihydroxy-3-methylpentanoate <=> (S)-3-Methyl-2-oxopentanoic acid + H2O (R05070, EC 4.2.1.9). Catalysed by dihydroxy-acid dehydratase: ilvD.
(10) (S)-3-Methyl-2-oxopentanoic acid => L-Isoleucine. L-Isoleucine + 2-Oxoglutarate <=> (S)-3-Methyl-2-oxopentanoic acid + L-Glutamate (R02199, EC 2.6.1.42). Catalysed by branched-chain amino acid aminotransferase: ilvE.

## Reaction sequence 2
(1) 3-Methyl-2-oxobutanoic acid + Acetyl-CoA => alpha-Isopropylmalate. alpha-Isopropylmalate + CoA <=> Acetyl-CoA + 3-Methyl-2-oxobutanoic acid + H2O (R01213, EC 2.3.3.13). Catalysed by 2-isopropylmalate synthase: leuA (A0142).
(2) alpha-Isopropylmalate <=> (2R,3S)-3-Isopropylmalate. alpha-Isopropylmalate <=> 2-Isopropylmaleate + H2O (R03968, EC 4.2.1.33). Catalysed by 3-isopropylmalate/(R)-2-methylmalate dehydratase large subunit: leuC (A0140); 3-isopropylmalate/(R)-2-methylmalate dehydratase small subunit: leuD (A0139). Then: (2R,3S)-3-Isopropylmalate <=> 2-Isopropylmaleate + H2O (R04001, EC 4.2.1.33). Catalysed by 3-isopropylmalate/(R)-2-methylmalate dehydratase large subunit: leuC; 3-isopropylmalate/(R)-2-methylmalate dehydratase small subunit: leuD.
(3) (2R,3S)-3-Isopropylmalate => 4-Methyl-2-oxopentanoate. (2R,3S)-3-Isopropylmalate + NAD+ <=> (2S)-2-Isopropyl-3-oxosuccinate + NADH + H+ (R04426, EC 1.1.1.85). Catalysed by 3-isopropylmalate dehydrogenase: leuB (A0141). Then: 4-Methyl-2-oxopentanoate + CO2 <=> (2S)-2-Isopropyl-3-oxosuccinate (R01652). Non-enzymatic.

## Reaction sequence 3 (genes listed for only part of it)
(1) Pyruvate => (R)-2-Methylmalate. Reaction R07399. No gene is listed for this step.
(2) (R)-2-Methylmalate => 2-Methylmaleate. (R)-2-Methylmalate <=> 2-Methylmaleate + H2O (R03896, EC 4.2.1.35). Catalysed by 3-isopropylmalate/(R)-2-methylmalate dehydratase large subunit: leuC; 3-isopropylmalate/(R)-2-methylmalate dehydratase small subunit: leuD.
(3) 2-Methylmaleate => D-erythro-3-Methylmalate. 2-Methylmaleate + H2O <=> D-erythro-3-Methylmalate (R03898, EC 4.2.1.35). Catalysed by 3-isopropylmalate/(R)-2-methylmalate dehydratase large subunit: leuC; 3-isopropylmalate/(R)-2-methylmalate dehydratase small subunit: leuD.
(4) D-erythro-3-Methylmalate => 2-Oxobutanoate. 2-Oxobutanoate + CO2 + NADH + H+ <=> D-erythro-3-Methylmalate + NAD+ (R00994, EC 1.1.1.85). Catalysed by 3-isopropylmalate dehydrogenase: leuB.

## Further reactions
- L-Threonine => 2-Oxobutanoate. L-Threonine <=> 2-Oxobutanoate + Ammonia (R00996, EC 4.3.1.19). Catalysed by threonine dehydratase: ilvA (A3287).
- 3-Methyl-2-oxobutanoic acid <=> L-Valine. L-Valine + Pyruvate <=> 3-Methyl-2-oxobutanoic acid + L-Alanine (R01215, EC 2.6.1.66). Catalysed by valine--pyruvate aminotransferase: avtA (A3256); alanine-synthesizing transaminase: yfbQ (A1987).
- L-Leucine <=> 4-Methyl-2-oxopentanoate. L-Leucine + 2-Oxoglutarate <=> 4-Methyl-2-oxopentanoate + L-Glutamate (R01090, EC 2.6.1.42). Catalysed by branched-chain amino acid aminotransferase: ilvE.

This pathway is Valine, leucine and isoleucine biosynthesis - Vibrio tapetis subsp. tapetis.
KEGG pathway vta00290
Class: Metabolism > Amino acid metabolism

## Modules complete in this genome
- Valine/isoleucine biosynthesis, pyruvate => valine / 2-oxobutanoate => isoleucine (M00019)
- Isoleucine biosynthesis, threonine => 2-oxobutanoate => isoleucine (M00570)
- Leucine biosynthesis, 2-oxoisovalerate => 2-oxoisocaproate (M00432)
